Organism: Corynebacterium aquilae DSM 44791. Proteins placed by automatic annotation (unreviewed entries).

Sub-pathway: AMP from IMP
Step 1 of 2: adenylosuccinate synthase (EC 6.3.4.4). Genes: purA (CAQU_11335, A0A1L7CIE1)
  IMP + L-aspartate + GTP = N(6)-(1,2-dicarboxyethyl)-AMP + GDP + phosphate + 2 H(+) [RHEA:15753]
Step 2 of 2: adenylosuccinate lyase (EC 4.3.2.2). Genes: CAQU_10745 (A0A1L7CHY9)
  (2S)-2-[5-amino-1-(5-phospho-beta-D-ribosyl)imidazole-4-carboxamido]succinate = 5-amino-1-(5-phospho-beta-D-ribosyl)imidazole-4-carboxamide + fumarate [RHEA:23920]
  N(6)-(1,2-dicarboxyethyl)-AMP = fumarate + AMP [RHEA:16853]

Pathway: AMP biosynthesis via de novo pathway (purine metabolism) in Corynebacterium aquilae DSM 44791.
